Methylglyoxal degradation in Xylella fastidiosa M23

Class: Secondary metabolite metabolism. Proteins placed by automatic annotation (unreviewed entries).

Sub-pathway: (R)-lactate from methylglyoxal
Step 1 of 2: lactoylglutathione lyase (EC 4.4.1.5). Genes: XfasM23_0662 (B2I9L0)
  (R)-S-lactoylglutathione = methylglyoxal + glutathione [RHEA:19069]
